# RNA biosynthesis > RNA polymerase I-dependent transcription > TFIf basal transcription factor heterodimer > small subunit

Organism: Calamus simplicifolius
Source: MapMan bin assignment (PLAZA 5.0)

Genes assigned to this bin (1):
- CALSI_Maker00031052

Identifier: 15.2.5.1
Parent bin: RNA biosynthesis > RNA polymerase I-dependent transcription > TFIf basal transcription factor heterodimer
